One subsystem of AGORA2 Sneathia sanguinegens CCUG41628, a genome-scale metabolic model of Sneathia sanguinegens CCUG41628, version 2.01: 6 reactions and 4 genes.

reaction | equation | compartment | EC | gene rule | PMID
Amylomaltase (maltotriose) | Maltose + maltotriose => D-glucose + Maltotetraose | cytosol | 2.4.1.25 | AWT65_RS05700 or AWT65_RS02905 | -
Amylomaltase (maltotetraose) | Maltose + Maltotetraose => D-glucose + maltopentaose | cytosol | 2.4.1.25 | AWT65_RS05700 or AWT65_RS02905 | -
Amylomaltase (maltopentaose) | Maltose + maltopentaose => D-glucose + Maltohexaose | cytosol | 2.4.1.25 | AWT65_RS05700 or AWT65_RS02905 | -
Amylomaltase (maltohexaose) | Maltose + Maltohexaose => D-glucose + maltoheptaose | cytosol | 2.4.1.25 | AWT65_RS05700 or AWT65_RS02905 | -
glycogen synthase (ADPGlc) | ADP alpha-D-glucoside(2-) => ADP + Glycogen + H+ | cytosol | 2.4.1.21 | AWT65_RS04585 | -
glycogen phosphorylase | Glycogen + phosphate => D-Glucose 1-phosphate | cytosol | - | AWT65_RS01755 | -

Subsystem: Starch and sucrose metabolism